Organism: Oryza barthii
Source: ObarthiiCyc enzyme list, placed on PMN pathways by enzyme name (computationally predicted pathway/genome database)

Reactions in order:
1. (2E,6E)-farnesyl diphosphate => (+)-(R)-germacrene-A + diphosphate (EC 4.2.3.23)
   enzyme: germacrene A synthase, encoded by OBART04G00410
2. (+)-(R)-germacrene-A + dioxygen + a reduced [NADPH-hemoprotein reductase] => germacra-1(10),4,11(13)-trien-12-ol + H2O + an oxidized [NADPH-hemoprotein reductase]
   enzyme: germacrene A oxidase, encoded by OBART03G22840, OBART09G17380, OBART02G06490
3. germacra-1(10),4,11(13)-trien-12-ol + a reduced [NADPH-hemoprotein reductase] + dioxygen => germacra-1(10),4,11(13)-trien-12-al + an oxidized [NADPH-hemoprotein reductase] + 2 H2O
   enzyme: germacrene A oxidase, encoded by OBART03G22840, OBART09G17380, OBART02G06490
4. germacra-1(10),4,11(13)-trien-12-al + dioxygen + a reduced [NADPH-hemoprotein reductase] => germacrene acid + an oxidized [NADPH-hemoprotein reductase] + H2O + H+
   enzyme: germacrene A oxidase, encoded by OBART03G22840, OBART09G17380, OBART02G06490
5. germacrene acid + a reduced [NADPH-hemoprotein reductase] + dioxygen => 6α-hydroxy-germacra-1(10),4,11(13)-trien-12-oate + an oxidized [NADPH-hemoprotein reductase] + H2O
   no enzyme is linked to this step in the database
6. 6α-hydroxy-germacra-1(10),4,11(13)-trien-12-oate + H+ => costunolide + H2O (spontaneous)
7. germacrene acid + a reduced [NADPH-hemoprotein reductase] + dioxygen => 8α-hydroxy-germacra-1(10),4,11(13)-trien-12-oate + an oxidized [NADPH-hemoprotein reductase] + H2O
   no enzyme is linked to this step in the database
   follows step 4
8. 8α-hydroxy-germacra-1(10),4,11(13)-trien-12-oate + H+ => 8-epi-inunolide + H2O (spontaneous)
9. germacrene acid + a reduced [NADPH-hemoprotein reductase] + dioxygen => 8β-hydroxy-germacra-1(10),4,11(13)-trien-12-oate + an oxidized [NADPH-hemoprotein reductase] + H2O (EC 1.14.14.168)
   no enzyme is linked to this step in the database
   follows step 4
10. 8β-hydroxy-germacra-1(10),4,11(13)-trien-12-oate + H+ => inunolide + H2O
   no enzyme is linked to this step in the database

Genes (4): OBART04G00410, OBART03G22840, OBART09G17380, OBART02G06490

Pathway name: costunolide biosynthesis

Identifier: PWY-6540
Pathway class: Sesquiterpene Lactone Biosynthesis
Expected taxonomic range: Viridiplantae; cellular organisms
Expected taxonomic range: Viridiplantae; cellular organisms
References: PMID 12127586, 12011356, 11299372, 20351109

Summary (from the reference record of this pathway):
Chicory roots contain a number of bitter-tasting compounds called sesquiterpene lactones which are postulated to originate from a common germacranolide, (+)-costunolide. Sesquiterpenoid lactones are a major class of plant secondary metabolites mainly found in Asteraceae. The sesquiterpene lactones in chicory act as antifeedants towards insects and also suspected to act as antifungal and antibacterial agents. Several thousand sesquiterpenoid lactones are known, all of them contain either guaiane, eudesmane, or a germacrane structure of which (+)-costunolide is structurally the simplest and is generally accepted as the parent compound of guaianolides, eudesmanolides, or germacranolides [PMID 12011356]. Cichorium intybus roots are baked, ground and used as a coffee additive or substitute during times of coffee unavailability. Chicory leaves are used in Mediterranean cuisine, known as Belgium endive or French endive. Most of the enzymatic steps of costunolide biosynthesis I have been experimentally proven, and the cloning of the respective genes are underway [PMID 12011356], [PMID 11299372]. In Chicory the most abundant lactones are guaianolides called lactucin and lactucopicrin. The biosynthesis of lactucin is suggested to occur via the (+)-costunolide pathway. costunolide biosynthesis II pathway differs from costunolide biosynthesis I as three of its steps are catalyzed by the same enzyme namely, germacrene A oxidase (GAO1). This pathway is evolutionarily conserved in the three main subfamilies of Asteraceae as well as the basal phyllogenetic species; Barnadesia spinosa. The authors demonstrated the capacity of GAO1 enzymes to catalyze the non-natural substrate amphordiene to artemisinic acid. The amorphodiene oxidase enzyme showed little activity towards the oxidation of germacrene A, indicating that the ancestral GAO1 retained catalytic plasticity, where as the diverged AMO1 had lost that capacity [PMID 20351109].
